Organism: Fulvimarina manganoxydans. Proteins placed by automatic annotation (unreviewed entries).

Sub-pathway: malonyl-CoA from acetyl-CoA
Step 1 of 1: biotin carboxylase (EC 6.3.4.14). Genes: SAMN06297251_103227 (A0A1W1ZYP8)
  N(6)-biotinyl-L-lysyl-[protein] + hydrogencarbonate + ATP = N(6)-carboxybiotinyl-L-lysyl-[protein] + ADP + phosphate + H(+) [RHEA:13501]
Step 1 of 1: acetyl-CoA carboxytransferase (EC 2.1.3.15). Genes: accD (SAMN06297251_103280, A0A1W2A1W9), accA (SAMN06297251_11393, A0A1W2D903)
  N(6)-carboxybiotinyl-L-lysyl-[protein] + acetyl-CoA = N(6)-biotinyl-L-lysyl-[protein] + malonyl-CoA [RHEA:54728]

Pathway: malonyl-CoA biosynthesis (lipid metabolism) in Fulvimarina manganoxydans.
